Organism: Pedobacter hartonius. Proteins placed by automatic annotation (unreviewed entries).

Sub-pathway: 1-deoxy-D-xylulose 5-phosphate from D-glyceraldehyde 3-phosphate and pyruvate
Step 1 of 1: 1-deoxy-D-xylulose-5-phosphate synthase (EC 2.2.1.7). Genes: dxs (SAMN05443550_1068, A0A1H4EJQ4)
  D-glyceraldehyde 3-phosphate + pyruvate + H(+) = 1-deoxy-D-xylulose 5-phosphate + CO2 [RHEA:12605]

Pathway: 1-deoxy-D-xylulose 5-phosphate biosynthesis (metabolic intermediate biosynthesis) in Pedobacter hartonius.
